GDP-alpha-D-mannose biosynthesis in Sediminihaliea albiluteola

Class: Nucleotide-sugar biosynthesis. Proteins placed by automatic annotation (unreviewed entries).

Sub-pathway: GDP-alpha-D-mannose from alpha-D-mannose 1-phosphate (GTP route)
Step 1 of 1: mannose-1-phosphate guanylyltransferase (EC 2.7.7.13). Genes: H2508_13645 (A0A7W2YL89)
  alpha-D-mannose 1-phosphate + GTP + H(+) = GDP-alpha-D-mannose + diphosphate [RHEA:15229]
